African trypanosomiasis - Theropithecus gelada (gelada)
KEGG pathway tge05143
Organism: Theropithecus gelada (gelada) (Eukaryotes > Animals > Mammals > Primates)
Genes are placed on KEGG's reference pathway by orthology. The organism may not use every step.
Class: Human Diseases > Infectious disease: parasitic

Trypanosoma brucei, the parasite responsible for African trypanosomiasis (sleeping sickness), are spread by the tsetse fly in sub-Saharan Africa. The parasites are able to pass through the blood-brain barrier and cause neurological damage by inducing cytokines like TNF alpha, IFN gamma, and IL1. These cytokines and other metabolites such as nitric oxide and somnogenic prostaglandin D2 disturb circadian rhythms in patients with African trypanosomiasis.

## Interactions and regulation (reference wiring, genes placed by orthology)
* TNF induces expression of VCAM1, SELE and ICAM1.
* FASLG activates FAS by binding.
* TLR9 activates MYD88.
* HBB/112618059 [HBA] binds 112614427 [HPR].
* THOP1 inhibits KNG1.
* IFNG induces expression of ICAM1 and IDO1/IDO2.
* F2RL1 activates GNAQ.
* GNAQ indirectly activates PLCB3 group (PLCB3, PLCB2, PLCB1, PLCB4).
* PLCB3 group indirectly activates PRKCA/PRKCB/PRKCG via Calcium cation.

## Genes
* IDO1 (112630102): indoleamine 2,3-dioxygenase 1 [K00463; EC 1.13.11.52]
* IDO2 (112630460): indoleamine 2,3-dioxygenase 2 [K00463; EC 1.13.11.52]
* THOP1 (112613114): thimet oligopeptidase [K01392; EC 3.4.24.15]
* PRKCA (112609643): protein kinase C alpha type [K02677; EC 2.7.11.13]
* TNF (112622917): tumor necrosis factor [K03156]
* KNG1 (112618101): kininogen-1 isoform X1 [K03898]
* F2RL1 (112626193): coagulation factor II (thrombin) receptor-like 1 [K04234]
* FASLG (112636918): tumor necrosis factor ligand superfamily member 6 isoform X1 [K04389]
* FAS (112631569): tumor necrosis factor receptor superfamily member 6 isoform X1 [K04390]
* IL1B (112604696): interleukin-1 beta isoform X1 [K04519]
* GNAQ (112607858): guanine nucleotide-binding protein G(q) subunit alpha [K04634]
* IFNG (112634767): interferon gamma [K04687]
* MYD88 (112618384): myeloid differentiation primary response protein MyD88 isoform X1 [K04729]
* IL6 (112621592): interleukin-6 isoform X1 [K05405]
* IL12A (112619066): interleukin-12 subunit alpha isoform X1 [K05406]
* IL12B (112626411): interleukin-12 subunit beta [K05425]
* IL10 (112636140): interleukin-10 [K05443]
* IL18 (112605580): interleukin-18 [K05482]
* PLCB3 (112607332): 1-phosphatidylinositol 4,5-bisphosphate phosphodiesterase beta-3 isoform X1 [K05858; EC 3.1.4.11]
* PLCB2 (112627584): 1-phosphatidylinositol 4,5-bisphosphate phosphodiesterase beta-2 isoform X1 [K05858; EC 3.1.4.11]
* PLCB1 (112633067): 1-phosphatidylinositol 4,5-bisphosphate phosphodiesterase beta-1 isoform X1 [K05858; EC 3.1.4.11]
* PLCB4 (112633206): 1-phosphatidylinositol 4,5-bisphosphate phosphodiesterase beta-4 isoform X1 [K05858; EC 3.1.4.11]
* LAMA4 (112622355): laminin subunit alpha-4 isoform X1 [K06241]
* ICAM1 (112613138): intercellular adhesion molecule 1 [K06490]
* SELE (112626345): E-selectin [K06494]
* VCAM1 (112635217): vascular cell adhesion protein 1 isoform X1 [K06527]
* APOA1 (112605709): apolipoprotein A-I isoform X1 [K08757]
* TLR9 (112619672): toll-like receptor 9 [K10161]
* NPPA (112617020): natriuretic peptides A isoform X1 [K12334]
* 112618059: hemoglobin subunit alpha [K13822]
* HBB (112607021): hemoglobin subunit beta [K13823]
* 112614427: haptoglobin isoform X1 [K14477]
* PRKCB (112614190): protein kinase C beta type isoform X1 [K19662; EC 2.7.11.13]
* PRKCG (112613317): protein kinase C gamma type [K19663; EC 2.7.11.13]
* APOL1 (112633101): apolipoprotein L1 [K23585]
